# Lipoic acid metabolism - Salipaludibacillus sp. LMS25
KEGG pathway slms00785
Organism: Salipaludibacillus sp. LMS25 (Prokaryotes > Bacteria > Bacilli > Salipaludibacillus)
Derived from the reference map by orthology, which does not show that the pathway is active here.
Class: Metabolism > Metabolism of cofactors and vitamins

## Pyruvate oxidation, pyruvate => acetyl-CoA (module M00307, complete in this genome)
Step 1: Pyruvate + Thiamin diphosphate => 2-(alpha-Hydroxyethyl)thiamine diphosphate. Pyruvate + Thiamin diphosphate <=> 2-(alpha-Hydroxyethyl)thiamine diphosphate + CO2 (R00014, EC 1.2.4.1). Catalysed by pyruvate dehydrogenase E1 component subunit alpha: pdhA (MM221_01200); pyruvate dehydrogenase E1 component subunit beta: MM221_01195.
Step 2: 2-(alpha-Hydroxyethyl)thiamine diphosphate + Enzyme N6-(lipoyl)lysine <=> [Dihydrolipoyllysine-residue acetyltransferase] S-acetyldihydrolipoyllysine + Thiamin diphosphate (R03270, EC 1.2.4.1). Catalysed by pyruvate dehydrogenase E1 component subunit alpha: pdhA; pyruvate dehydrogenase E1 component subunit beta: MM221_01195.
Step 3: [Dihydrolipoyllysine-residue acetyltransferase] S-acetyldihydrolipoyllysine => Acetyl-CoA + Enzyme N6-(dihydrolipoyl)lysine. Acetyl-CoA + Enzyme N6-(dihydrolipoyl)lysine <=> CoA + [Dihydrolipoyllysine-residue acetyltransferase] S-acetyldihydrolipoyllysine (R02569, EC 2.3.1.12). Catalysed by pyruvate dehydrogenase E2 component (dihydrolipoyllysine-residue acetyltransferase): MM221_01190.
Alternative to steps 1-3: Pyruvate => Acetyl-CoA. Pyruvate + CoA + NAD+ <=> Acetyl-CoA + CO2 + NADH + H+ (R00209, EC 1.2.1.104). Catalysed by pyruvate dehydrogenase E1 component subunit alpha: pdhA; pyruvate dehydrogenase E1 component subunit beta: MM221_01195; dihydrolipoyl dehydrogenase: lpdA (MM221_01185), lpdA (MM221_10225), lpdA (MM221_18415); pyruvate dehydrogenase E2 component (dihydrolipoyllysine-residue acetyltransferase): MM221_01190. Alternatively: 2 Reduced ferredoxin + Acetyl-CoA + CO2 + 2 H+ <=> 2 Oxidized ferredoxin + Pyruvate + CoA (R01196, EC 1.2.7.1). Catalysed by pyruvate ferredoxin oxidoreductase alpha subunit: MM221_20765; pyruvate ferredoxin oxidoreductase gamma subunit: MM221_20760.
Step 4: Enzyme N6-(dihydrolipoyl)lysine <=> Enzyme N6-(lipoyl)lysine. Enzyme N6-(dihydrolipoyl)lysine + NAD+ <=> Enzyme N6-(lipoyl)lysine + NADH + H+ (R07618, EC 1.8.1.4). Catalysed by dihydrolipoyl dehydrogenase: lpdA.

## Glycine cleavage system (module M00621, complete in this genome)
Step 1: Glycine + Lipoylprotein <=> [Protein]-S8-aminomethyldihydrolipoyllysine + CO2 (R03425, EC 1.4.4.2). Catalysed by glycine cleavage system P protein (glycine dehydrogenase) subunit 1: gcvPA (MM221_18175); glycine cleavage system P protein (glycine dehydrogenase) subunit 2: gcvPB (MM221_18180).
Step 2: [Protein]-S8-aminomethyldihydrolipoyllysine + Tetrahydrofolate <=> Dihydrolipoylprotein + 5,10-Methylenetetrahydrofolate + Ammonia (R04125, EC 2.1.2.10). Catalysed by glycine cleavage system T protein (aminomethyltransferase): gcvT (MM221_18170).
Step 3: Dihydrolipoylprotein <=> Lipoylprotein. Dihydrolipoylprotein + NAD+ <=> Lipoylprotein + NADH + H+ (R03815, EC 1.8.1.4). Catalysed by dihydrolipoyl dehydrogenase: lpdA.
Step 4: From the substrate of step 2: Glycine + Tetrahydrofolate => Ammonia + 5,10-Methylenetetrahydrofolate. Glycine + Tetrahydrofolate + NAD+ <=> 5,10-Methylenetetrahydrofolate + Ammonia + CO2 + NADH + H+ (R01221, EC 1.4.1.27). Catalysed by glycine cleavage system P protein (glycine dehydrogenase) subunit 1: gcvPA; glycine cleavage system P protein (glycine dehydrogenase) subunit 2: gcvPB; dihydrolipoyl dehydrogenase: lpdA; glycine cleavage system T protein (aminomethyltransferase): gcvT; glycine cleavage system H protein: gcvH (MM221_04870).

## Lipoic acid biosynthesis, animals and bacteria, octanoyl-ACP => dihydrolipoyl-H => dihydrolipoyl-E2 (module M00883, complete in this genome)
Step 1: Octanoyl-[acp] => [Glycine cleavage system H]-N6-octanoyl-L-lysine. Octanoyl-[acp] + Glycine cleavage system H <=> [Glycine cleavage system H]-N6-octanoyl-L-lysine + Acyl-carrier protein (R12428, EC 2.3.1.181). Catalysed by lipoyl(octanoyl) transferase: MM221_18190.
Step 2: [Glycine cleavage system H]-N6-octanoyl-L-lysine => Dihydrolipoylprotein. [Glycine cleavage system H]-N6-octanoyl-L-lysine + [Fe-S] cluster scaffold protein carrying a [4Fe-4S]2+ cluster + 2 S-Adenosyl-L-methionine + 2 Reduced [2Fe-2S] ferredoxin + 8 H+ <=> Dihydrolipoylprotein + [Fe-S] cluster scaffold protein + 2 Hydrogen sulfide + 4 Fe2+ + 2 L-Methionine + 2 5'-Deoxyadenosine + 2 Oxidized [2Fe-2S] ferredoxin (R12424, EC 2.8.1.8). Catalysed by lipoyl synthase: lipA (MM221_04625).
Step 3: Dihydrolipoylprotein => Enzyme N6-(dihydrolipoyl)lysine. Dihydrolipoylprotein + Lipoyl-carrier protein E2 <=> Glycine cleavage system H + Enzyme N6-(dihydrolipoyl)lysine (R12432, EC 2.3.1.204). Catalysed by lipoyl-[GcvH]:protein N-lipoyltransferase: MM221_07060.

## Further reactions
[Lipoyl-carrier protein E2]-N6-octanoyl-L-lysine => Enzyme N6-(dihydrolipoyl)lysine. [Lipoyl-carrier protein E2]-N6-octanoyl-L-lysine + [Fe-S] cluster scaffold protein carrying a [4Fe-4S]2+ cluster + 2 S-Adenosyl-L-methionine + 2 Reduced [2Fe-2S] ferredoxin + 8 H+ <=> Enzyme N6-(dihydrolipoyl)lysine + [Fe-S] cluster scaffold protein + 2 Hydrogen sulfide + 4 Fe2+ + 2 L-Methionine + 2 5'-Deoxyadenosine + 2 Oxidized [2Fe-2S] ferredoxin (R12423, EC 2.8.1.8). Catalysed by lipoyl synthase: lipA.
Links Enzyme N6-(dihydrolipoyl)lysine + 2-Methylpropanoyl-CoA and [Dihydrolipoyllysine-residue (2-methylpropanoyl)transferase] S-(2-methylpropanoyl)dihydrolipoyllysine. 2-Methylpropanoyl-CoA + Enzyme N6-(dihydrolipoyl)lysine <=> CoA + [Dihydrolipoyllysine-residue (2-methylpropanoyl)transferase] S-(2-methylpropanoyl)dihydrolipoyllysine (R02662, EC 2.3.1.168). Catalysed by 2-oxoisovalerate dehydrogenase E2 component (dihydrolipoyl transacylase): MM221_18430.
Links Enzyme N6-(dihydrolipoyl)lysine + (S)-2-Methylbutanoyl-CoA and [Dihydrolipoyllysine-residue (2-methylpropanoyl)transferase] S-(2-methylbutanoyl)dihydrolipoyllysine. (S)-2-Methylbutanoyl-CoA + Enzyme N6-(dihydrolipoyl)lysine <=> CoA + [Dihydrolipoyllysine-residue (2-methylpropanoyl)transferase] S-(2-methylbutanoyl)dihydrolipoyllysine (R03174, EC 2.3.1.168). Catalysed by 2-oxoisovalerate dehydrogenase E2 component (dihydrolipoyl transacylase): MM221_18430.
Links Enzyme N6-(dihydrolipoyl)lysine + 3-Methylbutanoyl-CoA and [Dihydrolipoyllysine-residue (2-methylpropanoyl)transferase] S-(3-methylbutanoyl)dihydrolipoyllysine. 3-Methylbutanoyl-CoA + Enzyme N6-(dihydrolipoyl)lysine <=> CoA + [Dihydrolipoyllysine-residue (2-methylpropanoyl)transferase] S-(3-methylbutanoyl)dihydrolipoyllysine (R04097, EC 2.3.1.168). Catalysed by 2-oxoisovalerate dehydrogenase E2 component (dihydrolipoyl transacylase): MM221_18430.
2-Oxoglutarate + Thiamin diphosphate => 3-Carboxy-1-hydroxypropyl-ThPP. 2-Oxoglutarate + Thiamin diphosphate <=> 3-Carboxy-1-hydroxypropyl-ThPP + CO2 (R00621, EC 1.2.4.2). Catalysed by 2-oxoglutarate dehydrogenase E1 component: MM221_19575.
3-Carboxy-1-hydroxypropyl-ThPP + Enzyme N6-(lipoyl)lysine <=> [Dihydrolipoyllysine-residue succinyltransferase] S-succinyldihydrolipoyllysine + Thiamin diphosphate (R03316, EC 1.2.4.2). Catalysed by 2-oxoglutarate dehydrogenase E1 component: MM221_19575.
Links Thiamin diphosphate + 3-Methyl-2-oxobutanoic acid and 2-Methyl-1-hydroxypropyl-ThPP. 3-Methyl-2-oxobutanoic acid + Thiamin diphosphate <=> 2-Methyl-1-hydroxypropyl-ThPP + CO2 (R07599, EC 1.2.4.4). Catalysed by 2-oxoisovalerate dehydrogenase E1 component subunit alpha: MM221_18420; 2-oxoisovalerate dehydrogenase E1 component subunit beta: MM221_18425.
Links 2-Methyl-1-hydroxypropyl-ThPP + Enzyme N6-(lipoyl)lysine and Thiamin diphosphate + [Dihydrolipoyllysine-residue (2-methylpropanoyl)transferase] S-(2-methylpropanoyl)dihydrolipoyllysine. 2-Methyl-1-hydroxypropyl-ThPP + Enzyme N6-(lipoyl)lysine <=> [Dihydrolipoyllysine-residue (2-methylpropanoyl)transferase] S-(2-methylpropanoyl)dihydrolipoyllysine + Thiamin diphosphate (R07600, EC 1.2.4.4). Catalysed by 2-oxoisovalerate dehydrogenase E1 component subunit alpha: MM221_18420; 2-oxoisovalerate dehydrogenase E1 component subunit beta: MM221_18425.
Links Thiamin diphosphate + 4-Methyl-2-oxopentanoate and 3-Methyl-1-hydroxybutyl-ThPP. 4-Methyl-2-oxopentanoate + Thiamin diphosphate <=> 3-Methyl-1-hydroxybutyl-ThPP + CO2 (R07601, EC 1.2.4.4). Catalysed by 2-oxoisovalerate dehydrogenase E1 component subunit alpha: MM221_18420; 2-oxoisovalerate dehydrogenase E1 component subunit beta: MM221_18425.
Links 3-Methyl-1-hydroxybutyl-ThPP + Enzyme N6-(lipoyl)lysine and Thiamin diphosphate + [Dihydrolipoyllysine-residue (2-methylpropanoyl)transferase] S-(3-methylbutanoyl)dihydrolipoyllysine. 3-Methyl-1-hydroxybutyl-ThPP + Enzyme N6-(lipoyl)lysine <=> [Dihydrolipoyllysine-residue (2-methylpropanoyl)transferase] S-(3-methylbutanoyl)dihydrolipoyllysine + Thiamin diphosphate (R07602, EC 1.2.4.4). Catalysed by 2-oxoisovalerate dehydrogenase E1 component subunit alpha: MM221_18420; 2-oxoisovalerate dehydrogenase E1 component subunit beta: MM221_18425.
Links Thiamin diphosphate + (S)-3-Methyl-2-oxopentanoic acid and 2-Methyl-1-hydroxybutyl-ThPP. (S)-3-Methyl-2-oxopentanoic acid + Thiamin diphosphate <=> 2-Methyl-1-hydroxybutyl-ThPP + CO2 (R07603, EC 1.2.4.4). Catalysed by 2-oxoisovalerate dehydrogenase E1 component subunit alpha: MM221_18420; 2-oxoisovalerate dehydrogenase E1 component subunit beta: MM221_18425.
Links 2-Methyl-1-hydroxybutyl-ThPP + Enzyme N6-(lipoyl)lysine and Thiamin diphosphate + [Dihydrolipoyllysine-residue (2-methylpropanoyl)transferase] S-(2-methylbutanoyl)dihydrolipoyllysine. 2-Methyl-1-hydroxybutyl-ThPP + Enzyme N6-(lipoyl)lysine <=> [Dihydrolipoyllysine-residue (2-methylpropanoyl)transferase] S-(2-methylbutanoyl)dihydrolipoyllysine + Thiamin diphosphate (R07604, EC 1.2.4.4). Catalysed by 2-oxoisovalerate dehydrogenase E1 component subunit alpha: MM221_18420; 2-oxoisovalerate dehydrogenase E1 component subunit beta: MM221_18425.
[Dihydrolipoyllysine-residue succinyltransferase] S-glutaryldihydrolipoyllysine => Enzyme N6-(dihydrolipoyl)lysine + Glutaryl-CoA. Glutaryl-CoA + Enzyme N6-(dihydrolipoyl)lysine <=> CoA + [Dihydrolipoyllysine-residue succinyltransferase] S-glutaryldihydrolipoyllysine (R02571, EC 2.3.1.61). Catalysed by 2-oxoglutarate dehydrogenase E2 component (dihydrolipoamide succinyltransferase): odhB (MM221_19580).
[Dihydrolipoyllysine-residue succinyltransferase] S-succinyldihydrolipoyllysine => Succinyl-CoA + Enzyme N6-(dihydrolipoyl)lysine. Succinyl-CoA + Enzyme N6-(dihydrolipoyl)lysine <=> CoA + [Dihydrolipoyllysine-residue succinyltransferase] S-succinyldihydrolipoyllysine (R02570, EC 2.3.1.61). Catalysed by 2-oxoglutarate dehydrogenase E2 component (dihydrolipoamide succinyltransferase): odhB.
(R)-Lipoate => Lipoyl-AMP. ATP + (R)-Lipoate <=> Diphosphate + Lipoyl-AMP (R07770, EC 6.3.1.20). Catalysed by lipoate---protein ligase: MM221_17435.
Octanoic acid => [Lipoyl-carrier protein E2]-N6-octanoyl-L-lysine. ATP + Octanoic acid + Lipoyl-carrier protein E2 <=> [Lipoyl-carrier protein E2]-N6-octanoyl-L-lysine + AMP + Diphosphate (R12429, EC 6.3.1.20). Catalysed by lipoate---protein ligase: MM221_17435.
(R)-Lipoate => Lipoylprotein. ATP + (R)-Lipoate + Glycine cleavage system H <=> Lipoylprotein + AMP + Diphosphate (R12433, EC 6.3.1.20). Catalysed by lipoate---protein ligase: MM221_17435.
Dihydrolipoate => Dihydrolipoyl-AMP. ATP + Dihydrolipoate <=> Dihydrolipoyl-AMP + Diphosphate (R12434). Catalysed by lipoate---protein ligase: MM221_17435.
(R)-Lipoate => Enzyme N6-(lipoyl)lysine. ATP + (R)-Lipoate + Lipoyl-carrier protein E2 <=> Enzyme N6-(lipoyl)lysine + AMP + Diphosphate (R12449, EC 6.3.1.20). Catalysed by lipoate---protein ligase: MM221_17435.

## Modules complete in this genome
Glycine cleavage system (M00621)
Pyruvate oxidation, pyruvate => acetyl-CoA (M00307)
Lipoic acid biosynthesis, animals and bacteria, octanoyl-ACP => dihydrolipoyl-H => dihydrolipoyl-E2 (M00883)
